One subsystem of Path2Models BMID000000142009, a genome-scale metabolic model of Aeropyrum pernix (strain ATCC 700893 / DSM 11879 / JCM 9820 / NBRC 100138 / K1): 15 reactions and 8 genes.
The model assigns no subsystems; reactions are grouped by the KEGG pathway of their KEGG reaction, so a group may be only a fragment of its pathway. Arrows are two-way because the pipeline did not curate directions.

- H(+) + (6R)-5,10-methylenetetrahydrofolate + dUMP + NADPH <-> dTMP + NADP(+) + (6S)-5,6,7,8-tetrahydrofolate in the intracellular. 5,10-methylenetetrahydrofolate,NADPH:dUMP C-methyltransferase (EC 2.1.1.148), encoded by APE_2064_1 or MetaCyc_GJD6_1390_MONOMER.
- (6R)-5,10-methylenetetrahydrofolate + NADP(+) <-> (6R)-5,10-methenyltetrahydrofolate + NADPH in the intracellular. 5,10-methylenetetrahydrofolate:NADP+ oxidoreductase (EC 1.5.1.5), no gene assigned.
- H(+) + ATP + 5-Formyltetrahydrofolate <-> H(+) + (6R)-5,10-methenyltetrahydrofolate + ADP + phosphate in the intracellular. 5-Formyltetrahydrofolate cyclo-ligase (ADP-forming) (EC 6.3.3.2), encoded by APE_RS00550 [APE_0157].
- H2O + (6R)-5,10-methenyltetrahydrofolate <-> H(+) + 5-Formyltetrahydrofolate in the intracellular. S-Aminomethyldihydrolipoylprotein:(6S)-tetrahydrofolate aminomethyltransferase (ammonia-forming) (EC 2.1.2.10), encoded by APE_1695_1.
- (6R)-5,10-methylenetetrahydrofolate + NAD(+) <-> NADH(2-) + (6R)-5,10-methenyltetrahydrofolate in the intracellular. 5,10-methylenetetrahydrofolate:NAD+ oxidoreductase (EC 1.5.1.15, 1.5.1.5), no gene assigned.
- H2O + (6R)-5,10-methenyltetrahydrofolate <-> H(+) + 10-formyltetrahydrofolate(2-) in the intracellular. 5,10-Methenyltetrahydrofolate 5-hydrolase (decyclizing) (EC 3.5.4.9, 6.3.4.3), no gene assigned.
- H2O + 10-formyltetrahydrofolate(2-) <-> H(+) + formate + (6S)-5,6,7,8-tetrahydrofolate in the intracellular. 10-Formyltetrahydrofolate amidohydrolase (EC 3.5.1.10), no gene assigned.
- ATP + formate + (6S)-5,6,7,8-tetrahydrofolate <-> 10-formyltetrahydrofolate(2-) + ADP + phosphate in the intracellular. Formate:tetrahydrofolate ligase (ADP-forming) (EC 3.5.4.9, 6.3.4.3), no gene assigned.
- (6R)-5,10-methylenetetrahydrofolate + H2O + glycine <-> L-serine + (6S)-5,6,7,8-tetrahydrofolate in the intracellular. 5,10-Methylenetetrahydrofolate:glycine hydroxymethyltransferase (EC 2.1.2.1), encoded by APE_1962_1 or APE_1695_1 or MetaCyc_GJD6_1325_MONOMER.
- NH4(+) + dihydrolipoylprotein + (6R)-5,10-methylenetetrahydrofolate <-> (6S)-5,6,7,8-tetrahydrofolate + S(8)-aminomethyldihydrolipoylprotein in the intracellular. S-aminomethyldihydrolipoylprotein:(6S)-tetrahydrofolate aminomethyltransferase (ammonia-forming) (EC 2.1.2.10), encoded by APE_1695_1 or APE_1962_1.
- L-methionine zwitterion + (6S)-5,6,7,8-tetrahydrofolate <-> homocysteine zwitterion + 5-methyltetrahydrofolate(2-) in the intracellular. 5-Methyltetrahydrofolate:L-homocysteine S-methyltransferase (EC 2.1.1.13, 2.1.1.14), encoded by APE_RS06845 [APE_2048] or MetaCyc_GJD6_1378_MONOMER.
- H(+) + 5-methyltetrahydrofolate(2-) + dimethyl sulfide <-> trimethylsulfonium + (6S)-5,6,7,8-tetrahydrofolate in the intracellular. Trimethylsulfonium:tetrahydrofolate N-methyltransferase (EC 2.1.1.19), no gene assigned.
- D-alanine zwitterion + (6R)-5,10-methylenetetrahydrofolate + H2O <-> 2-methylserine zwitterion + (6S)-5,6,7,8-tetrahydrofolate in the intracellular. 5,10-Methylenetetrahydrofolate:D-alanine 2-hydroxymethyltransferase (EC 2.1.2.7), encoded by APE_1695_1 or APE_1962_1.
- H(+) + NADH(2-) + (6R)-5,10-methylenetetrahydrofolate <-> 5-methyltetrahydrofolate(2-) + NAD(+) in the intracellular. 5-methyltetrahydrofolate:NAD+ oxidoreductase (EC 1.5.1.20), no gene assigned.
- 2 H(+) + 2 reduced ferredoxin + (6R)-5,10-methylenetetrahydrofolate <-> 2 oxidized ferredoxin + 5-methyltetrahydrofolate(2-) in the intracellular. 5-methyltetrahydrofolate:ferredoxin oxidoreductase (EC 1.5.7.1), no gene assigned.

Genes: APE_2064_1, MetaCyc_GJD6_1390_MONOMER, APE_1962_1, APE_1695_1, MetaCyc_GJD6_1325_MONOMER, APE_RS00550, APE_RS06845, MetaCyc_GJD6_1378_MONOMER

Subsystem: One carbon pool by folate